Pathway: Vitamin B6 metabolism - Flavobacterium keumense
KEGG pathway fke00750
Organism: Flavobacterium keumense (Prokaryotes > Bacteria > Bacteroidota > Flavobacterium)
Projected from a reference pathway through KEGG orthologs, so not all of it need apply to this organism.
Only part of this genome's gene assignments is listed here.
Class: Metabolism > Metabolism of cofactors and vitamins

Reactions
- 2-Oxo-3-hydroxy-4-phosphobutanoate <=> O-Phospho-4-hydroxy-L-threonine. O-Phospho-4-hydroxy-L-threonine + 2-Oxoglutarate <=> 2-Oxo-3-hydroxy-4-phosphobutanoate + L-Glutamate (R05085, EC 2.6.1.52). Catalysed by phosphoserine aminotransferase: serC (MG292_06215).
- 3-Amino-2-oxopropyl phosphate => Pyridoxine phosphate. 3-Amino-2-oxopropyl phosphate + 1-Deoxy-D-xylulose 5-phosphate <=> Pyridoxine phosphate + Orthophosphate + 2 H2O (R05838, EC 2.6.99.2). Catalysed by pyridoxine 5-phosphate synthase: MG292_01255.
- Pyridoxine phosphate => Pyridoxal phosphate. Pyridoxine phosphate + Oxygen <=> Hydrogen peroxide + Pyridoxal phosphate (R00278, EC 1.4.3.5). Catalysed by pyridoxamine 5'-phosphate oxidase: pdxH (MG292_08310).
- O-Phospho-4-hydroxy-L-threonine => 4-Hydroxy-L-threonine. O-Phospho-4-hydroxy-L-threonine + H2O <=> 4-Hydroxy-L-threonine + Orthophosphate (R05086, EC 4.2.3.1). Catalysed by threonine synthase: thrC (MG292_08060).
- Pyridoxine <=> Pyridoxal. Pyridoxine + Oxygen <=> Pyridoxal + Hydrogen peroxide (R01711, EC 1.4.3.5). Catalysed by pyridoxamine 5'-phosphate oxidase: pdxH.
- Pyridoxamine phosphate => Pyridoxal phosphate. Pyridoxamine phosphate + H2O + Oxygen <=> Pyridoxal phosphate + Ammonia + Hydrogen peroxide (R00277, EC 1.4.3.5). Catalysed by pyridoxamine 5'-phosphate oxidase: pdxH.
- Pyridoxamine <=> Pyridoxal. Pyridoxamine + H2O + Oxygen <=> Pyridoxal + Ammonia + Hydrogen peroxide (R01710, EC 1.4.3.5). Catalysed by pyridoxamine 5'-phosphate oxidase: pdxH.
